# RNA biosynthesis > RNA polymerase II-dependent transcription > RNA polymerase-II assembly and nuclear import > assembly factor (RPAP3)

Organism: Oryza alta
Source: MapMan bin assignment (PLAZA 5.0)

Genes assigned to this bin (2):
- GWHGAZTO032583
- GWHGAZTO081620

Identifier: 15.3.1.1
Parent bin: RNA biosynthesis > RNA polymerase II-dependent transcription > RNA polymerase-II assembly and nuclear import
